Citric Acid Cycle in Aquimarina longa SW024
Subsystem of EMBL GEMs Aquimarina longa SW024, a genome-scale metabolic model of Aquimarina longa SW024. It holds 11 reactions and 13 genes.
The model file names no subsystems; reactions are grouped by the subsystem or pathway that their identifiers have in BiGG, VMH, KEGG or MetaCyc, so a group may be only a fragment of its pathway.

reaction | equation | compartment | EC | gene rule | PMID
AKGDb: Oxoglutarate dehydrogenase (dihydrolipoamide S-succinyltransferase) | CoA + S Succinyldihydrolipoamide -> Succinyl-CoA + Dihydrolipoamide | cytosol | 2.3.1.61 | WP_062052758.1 or WP_062056738.1 | -
SUCOAS: Succinyl-CoA synthetase (ADP-forming) | ATP + CoA + Succinate <-> ADP + Phosphate + Succinyl-CoA | cytosol | 6.2.1.5 | WP_062054801.1 and WP_062059650.1 | -
FUM: Fumarase | Fumarate + H2O <-> L-Malate | cytosol | 4.2.1.2 | WP_062055266.1 | -
MDH: Malate dehydrogenase | L-Malate + NAD+ <-> H+ + NADH + Oxaloacetate | cytosol | 1.1.1.37 | WP_062053130.1 | -
CS: Citrate synthase | Acetyl-CoA + H2O + Oxaloacetate -> Citrate + CoA + H+ | cytosol | 2.3.3.3 | WP_062061995.1 | -
ACONT: Aconitase | Citrate <-> Isocitrate | cytosol | 4.2.1.3 | WP_062058581.1 or WP_062061086.1 | -
ACONTb: Aconitase (half-reaction B, Isocitrate hydro-lyase) | Cis-Aconitate + H2O <-> Isocitrate | cytosol | 4.2.1.3 | WP_062058581.1 | -
ICDHyr: Isocitrate dehydrogenase (NADP) | Isocitrate + NADP+ <-> 2-Oxoglutarate + CO2 + NADPH | cytosol | 1.1.1.42 | WP_062060574.1 | -
AKGDH: 2-Oxogluterate dehydrogenase | 2-Oxoglutarate + CoA + NAD+ -> CO2 + NADH + Succinyl-CoA | cytosol | 2.3.1.61 | WP_062056738.1 and WP_062056740.1 and WP_062060408.1 | -
OXGDC: 2 oxoglutarate decarboxylase | 2-Oxoglutarate + H+ -> CO2 + Succinic semialdehyde | cytosol | 4.1.1.71 | WP_062056740.1 or WP_062058477.1 | -
ACONTa: Aconitase (half-reaction A, Citrate hydro-lyase) | Citrate <-> Cis-Aconitate + H2O | cytosol | 4.2.1.3 | WP_062058581.1 | -

Genes: WP_062058581.1, WP_062061086.1, WP_062052758.1, WP_062056738.1, WP_062056740.1, WP_062060408.1, WP_062061995.1, WP_062055266.1, WP_062060574.1, WP_062053130.1, WP_062058477.1, WP_062054801.1, WP_062059650.1